NAD biosynthesis in Parabacteroides distasonis ATCC 8503

Genome GCF_000012845.1 (Bacteroidota); 6 of 9 orthologous groups present.

- NadB, Aspartate oxidase (COG0029; EC 1.4.3.16): BDI_RS15135 (WP_005860322.1, 523 aa)
- NadA, Quinolinate synthase (COG0379; EC 2.5.1.72): BDI_RS15045 (WP_008773192.1, 328 aa)
- NadC, Nicotinate-nucleotide pyrophosphorylase (COG0157; EC 2.4.2.19): BDI_RS10435 (WP_009018111.1, 279 aa)
- NadD, Nicotinate mononucleotide adenylyltransferase (COG1057; EC 2.7.7.18): BDI_RS00765 (WP_005861504.1, 188 aa)
- NadE, NAD+ synthase (COG0171; EC 6.3.1.5): BDI_RS01595 (WP_011965965.1, 640 aa)
- PncC, Nicotinamide mononucleotide deamidase (COG1546; EC 3.5.1.42): BDI_RS02650 (WP_005855698.1, 178 aa)
Not found in this genome: PncB (COG1488), NadR (COG1056), NadR3 (COG3172)
